One subsystem of Path2Models BMID000000140358, a genome-scale metabolic model of Xanthomonas campestris pv. vesicatoria (strain 85-10): 3 reactions and 8 genes.
The model assigns no subsystems; reactions are grouped by the KEGG pathway of their KEGG reaction, so a group may be only a fragment of its pathway. Arrows are two-way because the pipeline did not curate directions.

1. L-Phenylalanine:2-oxoglutarate aminotransferase, EC 2.6.1.1, 2.6.1.24, 2.6.1.42, 2.6.1.5, 2.6.1.57, 2.6.1.58, 2.6.1.60, 2.6.1.7, 2.6.1.9
   2-oxoglutarate + L-phenylalanine <-> keto-phenylpyruvate + L-glutamate  (intracellular)
   Genes: XCV0101 or XCV1667 or XCV1876 or XCV3538 or MetaCyc_GJF8_102_MONOMER or MetaCyc_GJF8_2598_MONOMER

2. L-phenylalanine:pyruvate aminotransferase, EC 2.6.1.58
   pyruvate + L-phenylalanine <-> keto-phenylpyruvate + L-alanine zwitterion  (intracellular)
   Genes: XCV0101 or XCV1667 or XCV1876 or XCV3538

3. pseudotropine:NADP+ 3-oxidoreductase, EC 1.1.1.206, 1.1.1.236
   H(+) + tropiniumone + NADPH <-> pseudotropinium + NADP(+)  (intracellular)
   Genes: XCV3936 or MetaCyc_GJF8_4041_MONOMER

Genes: XCV0101, XCV1667, XCV1876, XCV3538, MetaCyc_GJF8_102_MONOMER, MetaCyc_GJF8_2598_MONOMER, XCV3936, MetaCyc_GJF8_4041_MONOMER

Subsystem: Tropane, piperidine and pyridine alkaloid biosynthesis